One subsystem of EMBL GEMs Lactobacillus vini DSM 20605, a genome-scale metabolic model of Lactobacillus vini DSM 20605: 3 reactions and 2 genes.
The model file names no subsystems; reactions are grouped by the subsystem or pathway that their identifiers have in BiGG, VMH, KEGG or MetaCyc, so a group may be only a fragment of its pathway.

reaction | equation | compartment | EC | gene rule | PMID
DCMP deaminase | DCMP + H+ + H2O ⇌ DUMP + Ammonium | cytosol | 3.5.4.12 | WP_010581125.1 | -
ITP:cytidine 5'-phosphotransferase | Cytidine + ITP → CMP + H+ + IDP | cytosol | 2.7.1.48 | WP_010579711.1 | -
Uridine kinase (ITP:Uridine) | ITP + Uridine → H+ + IDP + UMP | cytosol | 2.7.1.48 | WP_010579711.1 | -

Genes: WP_010581125.1, WP_010579711.1

Subsystem: Pyrimidine metabolism